MapMan bin: Phytohormone action > brassinosteroid > biosynthesis > steroid 5-alpha-reductase (DET2)
Species: Zostera marina
Database: MapMan bin assignment (PLAZA 5.0)
Identifier: 11.3.1.3
Parent bin: Phytohormone action > brassinosteroid > biosynthesis

Genes assigned to this bin (1):
- Zosma06g27940
